Vitamin B12 metabolism in Lachnospiraceae nov ERR1204046
Subsystem of AGORA2 Lachnospiraceae nov ERR1204046, a genome-scale metabolic model of Lachnospiraceae nov ERR1204046, version 2.01. It holds 21 reactions and 12 genes.
Reactions are grouped by the subsystem they have in other AGORA2 strains.

reaction | equation | compartment | EC | gene rule | PMID
CBIAT: Cobinamide adenyltransferase | ATP + Cobinamide + proton <-> Adenosyl cobinamide + triphosphate(5-) | cytoplasm | 2.5.1.17 | ERR1204046.contigs.RAST.CDS.1328 or ERR1204046.contigs.RAST.CDS.323 | -
ADOCBIK: Adenosyl cobinamide kinase | Adenosyl cobinamide + ATP -> Adenosyl cobinamide phosphate + ADP + proton | cytoplasm | 2.7.1.156 | ERR1204046.contigs.RAST.CDS.2949 | -
ACBIPGT: Adenosyl cobinamide phosphate guanyltransferase | Adenosyl cobinamide phosphate + GTP + proton -> Adenosine-GDP-cobinamide + Diphosphate | cytoplasm | 2.7.1.156 | ERR1204046.contigs.RAST.CDS.2949 | -
ADOCBLS: Adenosylcobalamin 5-phosphate synthase | Adenosine-GDP-cobinamide + N1-(alpha-D-ribosyl)-5,6-dimethylbenzimidazole -> Adenosylcobalamin + GMP + proton | cytoplasm | 3.1.3.73 | ERR1204046.contigs.RAST.CDS.2950 | -
ADOCBIK2: Adenosyl cobinamide kinase (GTP) | Adenosyl cobinamide + GTP -> Adenosyl cobinamide phosphate + GDP + proton | cytoplasm | 2.7.1.156 | ERR1204046.contigs.RAST.CDS.2949 | -
CPC8MM: precorrin-8X methylmutase | cobalt-precorrin 8 <-> Cobyrinate | cytoplasm | 5.4.1.2 | ERR1204046.contigs.RAST.CDS.2956 | -
CPPPGO2: Oxygen Independent coproporphyrinogen-III oxidase | 2 S-Adenosyl-L-methionine + Coproporphyrinogen III -> 2 Carbon dioxide + 2 5-Deoxyadenosine + 2 L-methionine + Protoporphyrinogen IX | cytoplasm | 1.3.99.22 | - | -
CYRDAAT: cob(I)yrinic acid a,c-diamide adenosyltransferase | ATP + Cob(I)yrinate a,c diamide + proton -> Adenosyl cobyrinate diamide + triphosphate(5-) | cytoplasm | 2.5.1.17 | ERR1204046.contigs.RAST.CDS.1328 or ERR1204046.contigs.RAST.CDS.323 | -
ADCYRS: adenosylcobyric acid synthase (glutamine-hydrolysing) | Adenosyl cobyrinate diamide + 4 ATP + 4 L-glutamine + 4 Water -> adenosyl-cobyric acid + 4 ADP + 4 L-glutamate + 4 proton + 4 hydrogenphosphate | cytoplasm | 6.3.5.10 | ERR1204046.contigs.RAST.CDS.2955 | -
ADCPS1: adenosylcobinamide-phosphate synthase | adenosyl-cobyric acid + 1-Aminopropan-2-ol + ATP -> Adenosyl cobinamide + ADP + proton + hydrogenphosphate | cytoplasm | 6.3.1.10 | ERR1204046.contigs.RAST.CDS.2953 | -
ADCPS2: adenosylcobinamide-phosphate synthase | adenosyl-cobyric acid + D-1-Aminopropan-2-ol O-phosphate + ATP -> Adenosyl cobinamide phosphate + ADP + proton + hydrogenphosphate | cytoplasm | 6.3.1.10 | ERR1204046.contigs.RAST.CDS.2953 | -
PC17M: precorrin-3B C17-methyltransferase | S-Adenosyl-L-methionine + Precorrin 3B -> S-Adenosyl-L-homocysteine + 3 proton + Precorrin 4 | cytoplasm | 2.1.1.131 | ERR1204046.contigs.RAST.CDS.2945 | -
PC11M: precorrin-4 C11-methyltransferase | S-Adenosyl-L-methionine + Precorrin 4 -> S-Adenosyl-L-homocysteine + proton + Precorrin 5 | cytoplasm | 2.1.1.133 | ERR1204046.contigs.RAST.CDS.2943 | -
PC20M: precorrin-2 C20-methyltransferase | S-Adenosyl-L-methionine + dihydrosirohydrochlorin -> S-Adenosyl-L-homocysteine + proton + Precorrin 3 A | cytoplasm | 2.1.1.130 | ERR1204046.contigs.RAST.CDS.2942 | -
PC8XM: precorrin-8X methylmutase | proton + Precorrin 8 -> Hydrogenobyrinate | cytoplasm | 5.4.1.2 | ERR1204046.contigs.RAST.CDS.2956 | -
RZ5PP: alpha-ribazole 5-phosphate phosphatase | N1-(5-Phospho-alpha-D-ribosyl)-5,6-dimethylbenzimidazole + Water -> hydrogenphosphate + N1-(alpha-D-ribosyl)-5,6-dimethylbenzimidazole | cytoplasm | 3.1.3.- | - | -
SHCHCC2: sirohydrochlorin cobaltochelatase, irreversible | Co2+ + sirohydrochlorin -> cobalt-precorrin 2 + proton | cytoplasm | 4.99.1.3 | ERR1204046.contigs.RAST.CDS.1584 | -
CPC2MT: precorrin-2 C20-methyltransferase | S-Adenosyl-L-methionine + cobalt-precorrin 2 -> S-Adenosyl-L-homocysteine + cobalt-precorrin 3 + proton | cytoplasm | 2.1.1.130 | ERR1204046.contigs.RAST.CDS.2942 | -
CPC3MT: precorrin-3B C17-methyltransferase | S-Adenosyl-L-methionine + cobalt-precorrin 3 -> S-Adenosyl-L-homocysteine + cobalt-precorrin 4 | cytoplasm | 2.1.1.131 | ERR1204046.contigs.RAST.CDS.2945 | -
CPC4MT: precorrin-4 C11-methyltransferase | S-Adenosyl-L-methionine + cobalt-precorrin 4 -> S-Adenosyl-L-homocysteine + cobalt-precorrin 5 + proton | cytoplasm | 2.1.1.133 | ERR1204046.contigs.RAST.CDS.2943 | -
THRPD: threonine-phosphate decarboxylase | proton + L-Threonine O-3-phosphate -> D-1-Aminopropan-2-ol O-phosphate + Carbon dioxide | cytoplasm | 4.1.1.81 | ERR1204046.contigs.RAST.CDS.2954 | -

Genes: ERR1204046.contigs.RAST.CDS.2949, ERR1204046.contigs.RAST.CDS.2953, ERR1204046.contigs.RAST.CDS.2955, ERR1204046.contigs.RAST.CDS.2950, ERR1204046.contigs.RAST.CDS.1328, ERR1204046.contigs.RAST.CDS.323, ERR1204046.contigs.RAST.CDS.2942, ERR1204046.contigs.RAST.CDS.2945, ERR1204046.contigs.RAST.CDS.2943, ERR1204046.contigs.RAST.CDS.2956, ERR1204046.contigs.RAST.CDS.1584, ERR1204046.contigs.RAST.CDS.2954